acyl carrier protein metabolism

Organism: Capsella grandiflora
Source: CgrandifloraCyc enzyme list, placed on PMN pathways by enzyme name (computationally predicted pathway/genome database)

Reactions in order:
1. all holo-acyl carrier proteins + H2O => 4'-phosphopantetheine + all apo-acyl carrier proteins + H+ (EC 3.1.4.14; 3.1.4.14-RXN)
   no enzyme is linked to this step in the database
   follows step 2
2. all apo-acyl carrier proteins + coenzyme A => adenosine 3',5'-bisphosphate + all holo-acyl carrier proteins + H+ (EC 2.7.8.7; HOLO-ACP-SYNTH-RXN)
   enzyme: holo-[acyl-carrier-protein] synthase, encoded by Cagra.0534s0027, Cagra.1655s0023, Cagra.5323s0008, Cagra.2328s0001

Genes (4): Cagra.0534s0027, Cagra.1655s0023, Cagra.5323s0008, Cagra.2328s0001

Identifier: PWY-6012
Synonyms: [acp] metabolism; ACP metabolism
Pathway class: Protein Modification
Evidence in the reference record: experimental

Summary (from the reference record of this pathway):
All polyketide synthases, fatty-acid synthases and non-ribosomal peptide synthases require post-translational modification of their constituent acyl-carrier-protein (ACP) domains to become catalytically active. The inactive apo-proteins are converted into their active holo-forms by transfer of the 4'-phosphopantetheine moiety of coenzyme A to the side chain hydroxy group of a conserved serine residue in each ACP domain. The human 4'-phosphopantetheinyl transferase enzyme can activate both the ACP domain of the human cytosolic multifunctional fatty acid synthase and that associated with human mitochondria as well as peptidyl-carrier and acyl-carrier proteins from prokaryotes [PMID 12815048]. In yeast, on the other hand, three different enzymes catalyze the activation of different ACP proteins. Removal of the 4-phosphopantetheinyl moiety from holo-ACP is carried out by EC 3.1.4.14, acyl carrier protein phosphodiesterase. The enzyme from E. coli has been characterized, and found not to be essential for growth. Its physiological role of is unknown [PMID 16107329].
